MapMan bin: Protein biosynthesis > organelle machinery > plastidial ribosome > large ribosomal subunit proteome > component psRPL34
Species: Saccharum spontaneum
Database: MapMan bin assignment (PLAZA 5.0)
Identifier: 17.7.2.1.29
Parent bin: Protein biosynthesis > organelle machinery > plastidial ribosome > large ribosomal subunit proteome

Genes assigned to this bin (2):
- Sspon.03G0030380-2C
- Sspon.03G0030380-1B
